# Progressive Early-Onset Encephalopathy with Episodic Rhabdomyolysis

Organism: Mus musculus
Source: Rat Genome Database disease ontology annotations
Evidence codes: ISO sequence orthology

Genes annotated directly (1):
- Trappc2l (trafficking protein particle complex 2L): ISO from OMIM; ISO from ClinVar PMID:25741868

Identifier: DOID:9009062
Synonyms: PEERB; TRAPPC2L-related condition
Parent terms: is a Rhabdomyolysis; is a brain disease
